Pathway: Nucleotide excision repair - Daphnia magna (water flea)
KEGG pathway dmk03420
Organism: Daphnia magna (water flea) (Eukaryotes > Animals > other Arthropods > Crustaceans)
The steps and any description are KEGG's general ones. This genome's genes are matched to them by orthology.
Class: Genetic Information Processing > Replication and repair

[Genes]
- Roc1a (116925355): RING-box protein 1A [K03868; EC 2.3.2.32]
- Cul4 (123466277): cullin-4A-like [K10609]
- 116925210: DNA damage-binding protein 1 isoform X1 [K10610]
- 123473641: DNA damage-binding protein 1-like isoform X1 [K10610]
- Rad23 (116919225): UV excision repair protein RAD23 homolog [K10839]
- 116925619: caltractin [K10840]
- 116919073: DNA excision repair protein ERCC-8 [K10570]
- 116936625: UV-stimulated scaffold protein [K23720]
- RpII215 (116926715): DNA-directed RNA polymerase II subunit RPB1-like [K03006; EC 2.7.7.6]
- RpII140 (116915353): DNA-directed RNA polymerase II subunit RPB2 [K03010; EC 2.7.7.6]
- RpII33 (116922980): DNA-directed RNA polymerase II subunit RPB3 [K03011]
- Rpb5 (116930380): DNA-directed RNA polymerases I, II, and III subunit RPABC1 [K03013]
- RpII18 (116927783): DNA-directed RNA polymerases I, II, and III subunit RPABC2 [K03014]
- 116916165: DNA-directed RNA polymerase II subunit RPB7 isoform X1 [K03015]
- 123470088: DNA-directed RNA polymerase II subunit RPB7 [K03015]
- Rpb8 (116926588): DNA-directed RNA polymerases I, II, and III subunit RPABC3 isoform X2 [K03016]
- 116918474: DNA-directed RNA polymerase II subunit RPB9 [K03017]
- Rpb12 (116929832): DNA-directed RNA polymerases I, II, and III subunit RPABC4 [K03009]
- Rpb11 (116920881): DNA-directed RNA polymerase II subunit RPB11 [K03008]
- Polr2M (116922966): uncharacterized protein LOC116922966 [K21987]
- Mat1 (116924321): CDK-activating kinase assembly factor MAT1 [K10842]
- CycH (116931527): cyclin-H [K06634]
- hay (116916143): general transcription and DNA repair factor IIH helicase subunit XPB [K10843; EC 5.6.2.4]
- Xpd (116917236): general transcription and DNA repair factor IIH helicase subunit XPD [K10844; EC 5.6.2.3]
- Tfb1 (116932024): general transcription factor IIH subunit 1 [K03141]
- Ssl1 (116929262): general transcription factor IIH subunit 2 [K03142]
- Tfb4 (116928987): general transcription factor IIH subunit 3 [K03143]
- mus201 (116918325): DNA excision repair protein ERCC-5 [K10846]
- Xpac (116924948): DNA repair protein complementing XP-A cells homolog [K10847]
- RpA-70 (116916233): replication protein [K07466]
- RPA2 (116915930): replication protein [K10739]
- 116924368: uncharacterized protein LOC116924368 [K10740]
- mei-9 (116925688): DNA repair endonuclease XPF [K10848; EC 3.1.-.-]
- Ercc1 (116922273): DNA excision repair protein ERCC-1 [K10849]
- PolD1 (116925863): DNA polymerase delta catalytic subunit [K02327; EC 2.7.7.7]
- PolD2 (116919638): DNA polymerase delta subunit 2 [K02328]
- 116932025: DNA polymerase delta subunit 3 [K03504]
- DNApol-epsilon255 (116921987): LOW QUALITY PROTEIN: DNA polymerase epsilon catalytic subunit [K02324; EC 2.7.7.7]
- DNApol-epsilon58 (116931637): LOW QUALITY PROTEIN: DNA polymerase epsilon subunit 2 [K02325; EC 2.7.7.7]
- PolE4 (116925848): DNA polymerase epsilon subunit 4 [K03506; EC 2.7.7.7]
- PCNA (116924898): proliferating cell nuclear antigen [K04802]
- Gnf1 (116915637): LOW QUALITY PROTEIN: replication factor [K10754]
